MapMan bin: RNA biosynthesis > transcriptional regulation > WRKY transcription factor activity > WRKY-regulatory transcriptional co-factor (VQ)
Species: Coffea canephora
Database: MapMan bin assignment (PLAZA 5.0)
Identifier: 15.5.22.2
Parent bin: RNA biosynthesis > transcriptional regulation > WRKY transcription factor activity

Genes assigned to this bin (4):
Cc08_g02760, Cc02_g13510, Cc10_g06770, Cc05_g11950
